Organism: Sequoiadendron giganteum
Source: MapMan bin assignment (PLAZA 5.0)

Phosphoribohydrolase (5):
SEGI_08835, SEGI_35622, SEGI_16440, SEGI_05027, SEGI_14334

MapMan bin: Phytohormone action > cytokinin > biosynthesis
Identifier: 11.4.1
Parent bin: Phytohormone action > cytokinin
Child terms with annotated genes: Phytohormone action > cytokinin > biosynthesis > cytokinin phosphoribohydrolase (5)
